Organism: Eubacterium callanderi KIST612, genome GCF_000152245.2 (Clostridia); 6 of 16 orthologous groups of one pathway present.

- GltA, Citrate synthase (COG0372; EC 2.3.3.16): ELI_RS09785 (WP_013380547.1, 453 aa)
  oxaloacetate + acetyl-CoA + H2O = citrate + CoA + H(+)
- AcnA, Aconitase A (COG1048; EC 4.2.1.3): ELI_RS17315 (WP_013382118.1, 640 aa)
  citrate = D-threo-isocitrate
- LeuB, Isocitrate dehydrogenase (COG0473; EC 1.1.1.42): ELI_RS06685 (WP_123876042.1, 399 aa), ELI_RS11990 (WP_013381036.1, 353 aa)
  D-threo-isocitrate + NADP(+) = 2-oxoglutarate + CO2 + NADPH
- TtdA, Fumarate hydratase class I, N-terminal domain (COG1951; EC 4.2.1.2): ELI_RS07450 (WP_013380004.1, 280 aa)
  (S)-malate = fumarate + H2O
- FumA, Fumarate hydratase class I, C-terminal domain (COG1838; EC 4.2.1.2): ELI_RS07455 (WP_013380005.1, 187 aa)
  (S)-malate = fumarate + H2O
- AllD, Malate dehydrogenase (COG2055; EC 1.1.1.37): ELI_RS12925 (WP_013381228.1, 356 aa)
  (S)-malate + NAD(+) = oxaloacetate + NADH + H(+)
Not found in this genome: AcnB (COG1049), Icd (COG0538), IcdM (COG2838), SucA (COG0567), SucD (COG0074), SucC (COG0045), SdhA (COG1053), SdhB/FrdB (COG0479), FumC (COG0114), Mdh (COG0039)

Pathway or system: TCA cycle.
